Organism: Brassica napus
Source: MapMan bin assignment (PLAZA 5.0)

Transporter (11):
C03p54530 A03p44150 A07p19110 C03p64010 A07p36280 C07p19860 C04p22690 A03p44170 A07p13270 C06p43640 A06p29510

Transporter (2):
A04p22660, C04p58820

MapMan bin: Phytohormone action > abscisic acid > transport
Identifier: 11.1.4
Parent bin: Phytohormone action > abscisic acid
Child terms with annotated genes: Phytohormone action > abscisic acid > transport > abscisic acid transporter (AIT) (11); Phytohormone action > abscisic acid > transport > abscisic acid transporter (ABCG31) (2)
